Lipid metabolism > sphingolipid biosynthesis > sphingolipid fatty acid 2-hydroxylase (FAH)
Tripterygium wilfordii, MapMan bin assignment (PLAZA 5.0)

Identifier: 5.4.11
Parent bin: Lipid metabolism > sphingolipid biosynthesis

Genes assigned to this bin (2):
- TWI15G0231
- TWI15G0846
